Pyrroloquinoline quinone biosynthesis in Litoreibacter roseus

Class: Cofactor biosynthesis. Proteins placed by automatic annotation (unreviewed entries).

Member: pyrroloquinoline-quinone synthase (EC 1.3.3.11). Genes: pqqC (KIN_34290, A0A6N6JJY1)
  6-(2-amino-2-carboxyethyl)-7,8-dioxo-1,2,3,4,7,8-hexahydroquinoline-2,4-dicarboxylate + 3 O2 = pyrroloquinoline quinone + 2 H2O2 + 2 H2O + H(+) [RHEA:10692]
Member: PqqA peptide cyclase (EC 1.21.98.4). Genes: pqqE (KIN_34310, A0A6N6JK86)
  [PQQ precursor protein] + S-adenosyl-L-methionine = E-Y cross-linked-[PQQ precursor protein] + 5'-deoxyadenosine + L-methionine + H(+) [RHEA:56836]
Other members. Genes: KIN_34270 (A0A6N6JJ11), pqqD (KIN_34300, A0A6N6JJA0), pqqB (KIN_34280, A0A6N6JJP3)
